Displacement of DNA glycosylase by APEX1

Organism: Drosophila melanogaster
Source: Reactome R-DME-110357

Inferred computationally, by protein orthology, from the curated human pathway; names of forms and residue numbers follow that pathway's proteins.

Evidence (PubMed): 9724657

Part of: Resolution of Abasic Sites (AP sites)

Steps (the source gives no order):

(1) Displacement of OGG1 glycosylase by APEX1 at the AP site
Reaction: APEX1 (Rrp1) + OGG1:AP-dsDNA → OGG1 + APEX1:AP-dsDNA
Location: nucleoplasm
Where:
  OGG1:AP-dsDNA = complex of OGG1, Ghost homologue of AP-dsDNA
  APEX1:AP-dsDNA = complex of Ghost homologue of AP-dsDNA, APEX1 (Rrp1)
Evidence (PubMed): 11139613, 25086253
Follows, from another pathway: Excision of 8-oxoguanine by OGG1 glycosylase (in Cleavage of the damaged purine); Excision of FapyG by OGG1 glycosylase (in Cleavage of the damaged pyrimidine)
Leads on, in another pathway, to: APEX1 mediates endonucleolytic cleavage at the 5' side of the AP site (in Resolution of Abasic Sites (AP sites))

(2) Displacement of NTHL1 glycosylase by APEX1 at the AP site
Reaction: NTHL1:AP-dsDNA + APEX1 (Rrp1) → APEX1:AP-dsDNA + NTHL1
Location: nucleoplasm
Where:
  NTHL1:AP-dsDNA = complex of Ghost homologue of AP-dsDNA, NTHL1
Evidence (PubMed): 12519758
Follows, from another pathway: Cleavage of thymine glycol by NTHL1 glycosylase (in Cleavage of the damaged pyrimidine); Cleavage of cytosine glycol by NTHL1 glycosylase (in Cleavage of the damaged pyrimidine); Cleavage of dihydrouracil by NTHL1 glycosylase (in Cleavage of the damaged pyrimidine); Cleavage of formamidopyrimidine (FapyA) by NTHL1 glycosylase (in Cleavage of the damaged pyrimidine)
Leads on, in another pathway, to: APEX1 mediates endonucleolytic cleavage at the 5' side of the AP site (in Resolution of Abasic Sites (AP sites))

(3) Displacement of TDG glycosylase by APEX1 at the AP site
Reaction: APEX1 (Rrp1) + TDG:AP-dsDNA → TDG + APEX1:AP-dsDNA
Location: nucleoplasm
Where:
  TDG:AP-dsDNA = complex of TDG, Ghost homologue of AP-dsDNA
Evidence (PubMed): 15823533, 18805789, 11889051
Follows, from another pathway: Cleavage of uracil by TDG glycosylase (in Cleavage of the damaged pyrimidine); Cleavage of thymine by TDG glycosylase (in Cleavage of the damaged pyrimidine); Cleavage of ethenocytosine by TDG glycosylase (in Cleavage of the damaged pyrimidine)
Leads on, in another pathway, to: APEX1 mediates endonucleolytic cleavage at the 5' side of the AP site (in Resolution of Abasic Sites (AP sites))

(4) Displacement of SMUG1 glycosylase by APEX1 at the AP site
Reaction: SMUG1:AP-dsDNA + APEX1 (Rrp1) → Smug + APEX1:AP-dsDNA
Location: nucleoplasm
Where:
  SMUG1:AP-dsDNA = complex of Ghost homologue of AP-dsDNA, Smug
Evidence (PubMed): 17537817
Follows, from another pathway: Cleavage of uracil by SMUG1 glycosylase (in Cleavage of the damaged pyrimidine)
Leads on, in another pathway, to: APEX1 mediates endonucleolytic cleavage at the 5' side of the AP site (in Resolution of Abasic Sites (AP sites))

Genes (5): Nthl1, Ogg1, Rrp1, Smug, Tdg